Regulon: Pavir.2NG529800 targets (part 2 of 2)
Species: Panicum virgatum
Database: PlantRegMap

Genes with the motif in their promoter, continued:
Pavir.6NG029500, Pavir.5NG626900, Pavir.4KG308700, Pavir.3NG082200, Pavir.8NG218900, Pavir.3KG159400, Pavir.6NG345300, Pavir.7KG362100, Pavir.9KG562700, Pavir.7NG059100, Pavir.9NG778900, Pavir.4NG232400, Pavir.5NG262300, Pavir.5KG760800, Pavir.4NG156600, Pavir.9NG643600, Pavir.2KG454000, Pavir.2NG526900, Pavir.3KG564900, Pavir.9NG745600, Pavir.3NG215100, Pavir.8KG324100, Pavir.3KG128000, Pavir.3NG086600, Pavir.4KG000500,
Pavir.6KG316900, Pavir.5KG140200, Pavir.J133700, Pavir.9NG589700, Pavir.9NG787200, Pavir.4NG337700, Pavir.3NG167000, Pavir.6NG089500, Pavir.3KG098700, Pavir.9KG063700, Pavir.9KG597000, Pavir.1KG371500, Pavir.5KG595500, Pavir.2NG199600, Pavir.3NG024300, Pavir.9KG225000, Pavir.8KG210300, Pavir.J175500, Pavir.8KG244100, Pavir.9NG226200, Pavir.8KG019000, Pavir.5KG020400, Pavir.8NG029800, Pavir.9NG471200, Pavir.2NG103500,
Pavir.3KG431300, Pavir.2NG028100, Pavir.J196000, Pavir.4KG226000, Pavir.7KG248600, Pavir.2NG332200, Pavir.1NG248800, Pavir.8NG169300, Pavir.8NG162800, Pavir.8KG126500, Pavir.1NG420000, Pavir.2NG517500, Pavir.3KG394200, Pavir.2NG286100, Pavir.8NG344600, Pavir.8KG277400, Pavir.2KG001700, Pavir.7NG405800, Pavir.6KG178500, Pavir.2NG326300, Pavir.2KG510200, Pavir.1NG496200, Pavir.4KG021300, Pavir.6NG348300, Pavir.2KG451000,
Pavir.9KG199300, Pavir.J275300, Pavir.8KG171900, Pavir.8KG041300, Pavir.1KG025600, Pavir.2KG551600, Pavir.5NG101400, Pavir.J077500, Pavir.2NG031400, Pavir.7KG195200, Pavir.9NG508500, Pavir.2KG572700, Pavir.8NG133100, Pavir.1KG494600, Pavir.5KG008900, Pavir.9KG315700, Pavir.4KG015200, Pavir.6KG274300, Pavir.1KG151200, Pavir.4KG266900, Pavir.1KG293800, Pavir.8KG255500, Pavir.5KG094500, Pavir.J456900, Pavir.2KG032200,
Pavir.1KG353800, Pavir.5NG124800, Pavir.8NG070200, Pavir.8KG203200, Pavir.9KG282000, Pavir.1KG509100, Pavir.2NG434200, Pavir.J496600, Pavir.2KG447200, Pavir.3NG218800, Pavir.1NG479700, Pavir.1KG478900, Pavir.J034100, Pavir.1NG121100, Pavir.2NG517700, Pavir.2KG413500, Pavir.7KG168700, Pavir.1NG055400, Pavir.6KG277100, Pavir.9NG626300, Pavir.7KG405000, Pavir.3KG313100, Pavir.3KG103500, Pavir.9NG631300, Pavir.8KG225800,
Pavir.4KG146200, Pavir.5KG565800, Pavir.7KG260100, Pavir.4NG304000, Pavir.7KG137000, Pavir.1KG045800, Pavir.3NG245000, Pavir.6KG089000, Pavir.9NG748900, Pavir.9NG278400, Pavir.5KG407000, Pavir.3NG320300, Pavir.7NG370800, Pavir.1KG374300, Pavir.5NG552500, Pavir.3KG457800, Pavir.9NG579700, Pavir.3KG322900, Pavir.1NG447500, Pavir.5NG141700, Pavir.4NG034400, Pavir.9KG155000, Pavir.9NG591800, Pavir.1NG216500, Pavir.4NG289600,
Pavir.7KG248700, Pavir.3KG175800, Pavir.9KG188000, Pavir.2KG506000, Pavir.2NG044400, Pavir.2KG074700, Pavir.7NG047700, Pavir.1NG507800, Pavir.2NG478200, Pavir.8KG252100, Pavir.3NG065200, Pavir.2KG414600, Pavir.1NG152400, Pavir.6KG126900, Pavir.J110400, Pavir.9KG384100, Pavir.5NG509300, Pavir.9KG344900, Pavir.5KG642500, Pavir.8KG128100, Pavir.9NG556500, Pavir.8NG250300, Pavir.1NG503700, Pavir.5KG348300, Pavir.5KG125500,
Pavir.2NG253900, Pavir.6KG417300, Pavir.7KG289500, Pavir.2KG180700, Pavir.3NG098100, Pavir.5KG458500, Pavir.J027300, Pavir.9NG476500, Pavir.9NG787300, Pavir.J224800, Pavir.9NG492500, Pavir.2NG401800, Pavir.9NG649300, Pavir.1NG150300, Pavir.4NG064200, Pavir.5NG218600, Pavir.J289500, Pavir.3NG286200, Pavir.9KG060100, Pavir.6NG090300, Pavir.5KG246000, Pavir.2KG287700, Pavir.4NG128700, Pavir.1NG226000, Pavir.3KG227900,
Pavir.8NG337400, Pavir.2KG144400, Pavir.5KG616800, Pavir.1KG215900, Pavir.4NG247800, Pavir.5NG025800, Pavir.6NG184600, Pavir.4NG154000, Pavir.4KG280400, Pavir.9KG016100, Pavir.9KG395100, Pavir.J250800, Pavir.2KG064500, Pavir.2NG602700, Pavir.7NG175300, Pavir.9KG591700, Pavir.1KG373600, Pavir.9NG361500, Pavir.5KG497600, Pavir.J263000, Pavir.1KG099300, Pavir.2NG461000, Pavir.7NG050500, Pavir.8KG251500, Pavir.3NG212700,
Pavir.7NG337200, Pavir.9KG274700, Pavir.2KG596200, Pavir.6NG007200, Pavir.J220000, Pavir.5KG686500, Pavir.9KG588700, Pavir.9NG685200, Pavir.9NG128300, Pavir.4KG264400, Pavir.5KG756700, Pavir.J066800, Pavir.2KG274100, Pavir.5NG502100, Pavir.3KG182900, Pavir.5KG609800, Pavir.9NG464400, Pavir.6NG010700, Pavir.1KG205900, Pavir.6NG149500, Pavir.6KG045000, Pavir.5NG333500, Pavir.3NG079700, Pavir.1KG204300, Pavir.2KG557400,
Pavir.2NG543800, Pavir.3KG467900, Pavir.5NG191000, Pavir.6KG192800, Pavir.5KG105500, Pavir.2KG091400, Pavir.1KG461700, Pavir.7KG430100, Pavir.1NG131600, Pavir.J614600, Pavir.5KG680400, Pavir.J180200, Pavir.3KG064100, Pavir.2NG616500, Pavir.2KG531300, Pavir.3NG078200, Pavir.1KG052900, Pavir.5KG100600, Pavir.1KG346300, Pavir.1KG383700, Pavir.5NG390200, Pavir.6NG228800, Pavir.3NG118200, Pavir.3KG080400, Pavir.2NG246600,
Pavir.J610600, Pavir.6NG199700, Pavir.6NG232200, Pavir.2NG163800, Pavir.2NG038400, Pavir.1NG165900, Pavir.1NG550600, Pavir.9KG291600, Pavir.5NG021100, Pavir.2KG596300, Pavir.9KG468700, Pavir.9NG341500, Pavir.3KG267700, Pavir.2NG454200, Pavir.2NG322200, Pavir.5KG045800, Pavir.9KG569000, Pavir.2KG053300, Pavir.4NG291300, Pavir.J354200, Pavir.2KG039800, Pavir.8KG037900, Pavir.9KG375900, Pavir.5KG206100, Pavir.2NG272600,
Pavir.3NG310100, Pavir.8KG202000, Pavir.9NG588500, Pavir.1KG306900, Pavir.7KG312800, Pavir.9NG703400, Pavir.1NG107500, Pavir.6KG340300, Pavir.1NG505000, Pavir.1KG185100, Pavir.J643700, Pavir.9NG402800, Pavir.4KG106200, Pavir.6KG329500, Pavir.1KG494300, Pavir.5KG005500, Pavir.J448900, Pavir.1KG508600, Pavir.5KG150300, Pavir.5NG637200, Pavir.8KG164000, Pavir.7NG370700, Pavir.7KG345400, Pavir.5NG282500, Pavir.7KG202000,
Pavir.4KG152900, Pavir.3KG171300, Pavir.6KG111600, Pavir.8KG368800, Pavir.9NG505400, Pavir.4NG343600, Pavir.9NG061900, Pavir.J513900, Pavir.5KG054500, Pavir.1KG486100, Pavir.9NG590000, Pavir.9KG208400, Pavir.3NG316600, Pavir.2NG148900, Pavir.1NG286300, Pavir.5NG402200, Pavir.7KG084900, Pavir.J322400, Pavir.5KG110500, Pavir.2KG464800, Pavir.3KG436100, Pavir.2NG178600, Pavir.9NG415800, Pavir.1NG381000, Pavir.2NG638900,
Pavir.2KG324500, Pavir.9KG129100, Pavir.4NG324800, Pavir.8KG123700, Pavir.4NG040300, Pavir.7KG180000, Pavir.6NG056800, Pavir.9NG432400, Pavir.2KG182500, Pavir.7NG270500, Pavir.J688900, Pavir.5NG089100, Pavir.8NG029100, Pavir.2KG478900, Pavir.1KG162700, Pavir.1KG315800, Pavir.J190600, Pavir.2NG078600, Pavir.5NG028900, Pavir.9NG549500, Pavir.4NG102300, Pavir.4NG183000, Pavir.1NG340000, Pavir.9NG097100, Pavir.3KG419800,
Pavir.4KG240200, Pavir.5KG030100, Pavir.5KG053300, Pavir.8NG248800, Pavir.3NG099600, Pavir.2NG359600, Pavir.9NG383200, Pavir.9NG119200, Pavir.2NG263700, Pavir.9NG049100, Pavir.5KG213900, Pavir.7KG274500, Pavir.J476300, Pavir.8KG080100, Pavir.4NG185400, Pavir.7NG148600, Pavir.1KG346400, Pavir.1NG287800, Pavir.1KG418500, Pavir.2NG444500, Pavir.3KG277600, Pavir.J454200, Pavir.5NG063100, Pavir.9NG347400, Pavir.9NG776800,
Pavir.2NG460900, Pavir.5NG635500, Pavir.4NG212600, Pavir.1NG350100, Pavir.9NG244400, Pavir.J543400, Pavir.4KG258300, Pavir.5NG546900, Pavir.8KG309100, Pavir.6KG054600, Pavir.3KG535700, Pavir.8NG097900, Pavir.9KG149300, Pavir.1NG447000, Pavir.8KG140300, Pavir.9NG460100, Pavir.9NG801000, Pavir.4KG197600, Pavir.5KG587400, Pavir.9KG436900, Pavir.3KG046300, Pavir.J068700, Pavir.9NG416200, Pavir.8KG161700, Pavir.7NG048700,
Pavir.3KG025900, Pavir.8KG119900, Pavir.6NG153100, Pavir.9KG370000, Pavir.9NG373200, Pavir.1KG185600, Pavir.5KG166400, Pavir.8NG140100, Pavir.1KG040300, Pavir.3KG390600, Pavir.J393400, Pavir.6KG070500, Pavir.9NG030000, Pavir.6KG073000, Pavir.7KG195100, Pavir.5KG126000, Pavir.2KG427400, Pavir.8NG033600, Pavir.3KG377900, Pavir.2NG623200, Pavir.7NG212500, Pavir.2NG571000, Pavir.1KG073300, Pavir.4NG269600, Pavir.8KG143500,
Pavir.5NG060400, Pavir.4NG077200, Pavir.2NG306200, Pavir.9KG559300, Pavir.7KG421400, Pavir.5NG213200, Pavir.9KG077900, Pavir.4KG276600, Pavir.2KG471400, Pavir.3KG408700, Pavir.4KG106800, Pavir.1NG319600, Pavir.5NG112900, Pavir.1KG211900, Pavir.4KG299700, Pavir.9NG561900, Pavir.7NG086600, Pavir.9KG309500, Pavir.J030600, Pavir.1NG143800, Pavir.J281000, Pavir.1KG013400, Pavir.4KG374400, Pavir.3KG259900, Pavir.6KG261800,
Pavir.8KG273600, Pavir.9KG183000, Pavir.4NG164200, Pavir.5NG417900, Pavir.7KG190300, Pavir.2NG068400, Pavir.9KG288900, Pavir.2KG449800, Pavir.7KG377900, Pavir.5KG640300, Pavir.2KG306700, Pavir.1KG488400, Pavir.1NG146100, Pavir.7NG305400, Pavir.6NG371700, Pavir.9KG526800, Pavir.3KG560700, Pavir.2KG350100, Pavir.1NG250100, Pavir.6KG402800, Pavir.J753100, Pavir.3NG047700, Pavir.7NG152800, Pavir.9KG345600, Pavir.9NG121900,
Pavir.5KG424000, Pavir.1NG563700, Pavir.J710500, Pavir.3KG448400, Pavir.5KG495200, Pavir.J075700, Pavir.2KG529100, Pavir.3NG219300, Pavir.9NG670300, Pavir.9NG623000, Pavir.9NG847500, Pavir.8NG165500, Pavir.6KG093300, Pavir.9KG196500, Pavir.2KG569200, Pavir.9KG423500, Pavir.2NG024300, Pavir.2NG522700, Pavir.J037200, Pavir.6KG076700, Pavir.1KG458400, Pavir.6NG173000, Pavir.8NG313500, Pavir.9KG306300, Pavir.1KG420800,
Pavir.4KG320700, Pavir.3NG226100, Pavir.5KG505300, Pavir.2NG630300, Pavir.1NG232400, Pavir.9KG335700, Pavir.8NG010800, Pavir.7KG280200, Pavir.3NG290800, Pavir.1NG003200, Pavir.9KG469600, Pavir.2NG599900, Pavir.5NG392100, Pavir.1NG400000, Pavir.1KG122100, Pavir.7NG011900, Pavir.9KG109400, Pavir.1NG508600, Pavir.9NG017900, Pavir.1KG424700, Pavir.9NG586900, Pavir.9NG780600, Pavir.3KG214600, Pavir.8NG135500, Pavir.9NG733800,
Pavir.6KG060400, Pavir.3KG265600, Pavir.2NG611200, Pavir.2KG486000, Pavir.3KG338700, Pavir.7KG299100, Pavir.9NG431100, Pavir.4KG180900, Pavir.9NG706300, Pavir.3KG263100, Pavir.2KG562400, Pavir.3KG335300, Pavir.J385300, Pavir.2KG173100, Pavir.1KG308000, Pavir.9NG280300, Pavir.5KG364600, Pavir.3KG364600, Pavir.5KG486900, Pavir.1KG454700, Pavir.6NG364500, Pavir.8KG130900, Pavir.1KG103800, Pavir.5NG274200, Pavir.2NG292400,
Pavir.5KG630600, Pavir.3KG546900, Pavir.9NG399800, Pavir.J634700, Pavir.J431400, Pavir.2KG237000, Pavir.1NG477300, Pavir.6NG120700, Pavir.9KG444600, Pavir.4KG014800, Pavir.3NG036500, Pavir.5KG170400, Pavir.2KG161400, Pavir.5KG022500, Pavir.8NG155200, Pavir.1KG070800, Pavir.8KG285500, Pavir.9NG207700, Pavir.4NG045000, Pavir.9NG454500, Pavir.1NG308600, Pavir.6KG326400, Pavir.6KG218300, Pavir.7KG223000, Pavir.8KG367000,
Pavir.5KG659700, Pavir.9NG742800, Pavir.4KG060100, Pavir.9KG345900, Pavir.4KG096600, Pavir.5KG527600, Pavir.9KG321300, Pavir.3KG289900, Pavir.3KG577300, Pavir.6NG024800, Pavir.2NG541600, Pavir.5NG488700, Pavir.1KG493500, Pavir.7KG118600, Pavir.6KG311900, Pavir.8NG115500, Pavir.5NG074200, Pavir.8NG111200, Pavir.J150300, Pavir.J571000, Pavir.2KG104400, Pavir.7NG005500, Pavir.9NG609800, Pavir.9KG412800, Pavir.8NG302500,
Pavir.1NG054100, Pavir.3KG119200, Pavir.1NG047600, Pavir.9NG805100, Pavir.3KG510900, Pavir.9NG521100, Pavir.6NG140800, Pavir.6KG356800, Pavir.8NG276000, Pavir.1NG424600, Pavir.9NG238600, Pavir.5KG668600, Pavir.5KG504000, Pavir.J037300, Pavir.8NG114700, Pavir.5NG323800, Pavir.2KG229900, Pavir.3KG057900, Pavir.9NG521800, Pavir.9KG282800, Pavir.5NG228800, Pavir.2NG000800, Pavir.9KG498700, Pavir.1NG027500, Pavir.8NG180000,
Pavir.J747800, Pavir.4NG303400, Pavir.J393200, Pavir.8NG343500, Pavir.4KG249300, Pavir.8NG308300, Pavir.3NG173500, Pavir.2NG130700, Pavir.3KG416600, Pavir.4KG239400, Pavir.3KG367400, Pavir.5NG092300, Pavir.1KG470600, Pavir.J086900, Pavir.J654100, Pavir.2NG637500, Pavir.9KG097900, Pavir.2KG374900, Pavir.9NG618900, Pavir.1KG381800, Pavir.6NG156800, Pavir.3KG318600, Pavir.4KG148700, Pavir.5NG450900, Pavir.1NG535100,
Pavir.1KG213700, Pavir.8NG199800, Pavir.8KG032800, Pavir.5NG635200, Pavir.J369900, Pavir.8NG158900, Pavir.6KG058200, Pavir.9NG040300, Pavir.3NG082100, Pavir.4NG319800, Pavir.6NG371400, Pavir.J213700, Pavir.8NG237500, Pavir.3KG561400, Pavir.9KG175900, Pavir.9KG290100, Pavir.9KG371300, Pavir.9NG375300, Pavir.9KG132600, Pavir.2NG000900, Pavir.2KG508700, Pavir.7NG204200, Pavir.J719200, Pavir.9NG217800, Pavir.4KG024200,
Pavir.5NG071900, Pavir.3KG079100, Pavir.5NG070200, Pavir.2NG263900, Pavir.9NG543100, Pavir.5NG033400, Pavir.6KG318300, Pavir.2KG154700, Pavir.J423000, Pavir.5KG355500, Pavir.7NG190000, Pavir.2NG413200, Pavir.9NG726200, Pavir.1KG040200, Pavir.9KG110900, Pavir.9KG524400, Pavir.6NG061600, Pavir.1KG289700, Pavir.9KG533900, Pavir.2KG080000, Pavir.2NG409600, Pavir.J155300, Pavir.9NG043900, Pavir.4KG239900, Pavir.9KG056100,
Pavir.8NG024500, Pavir.3NG063600, Pavir.J535000, Pavir.8KG100900, Pavir.8KG234200, Pavir.J354400, Pavir.5KG615000, Pavir.2KG383400, Pavir.J324700, Pavir.5KG192200, Pavir.9NG027200, Pavir.7NG307900, Pavir.1KG286300, Pavir.5KG108400, Pavir.9NG796600, Pavir.7NG293000, Pavir.1KG173400, Pavir.J159900, Pavir.9NG193800, Pavir.5NG013000, Pavir.6KG276900, Pavir.4KG038200, Pavir.9NG386800, Pavir.9KG416700, Pavir.6NG247100,
Pavir.3KG054200, Pavir.9NG675900, Pavir.7NG400900, Pavir.8KG399400, Pavir.8NG078000, Pavir.3KG242900, Pavir.7KG175800, Pavir.5NG540600, Pavir.9KG010500, Pavir.2KG391500, Pavir.J178300, Pavir.6NG330500, Pavir.8KG036600, Pavir.8NG179000, Pavir.2KG031500, Pavir.3KG214100, Pavir.9NG659200, Pavir.5NG143700, Pavir.3KG175900, Pavir.1NG150500, Pavir.9KG368000, Pavir.2NG112500, Pavir.J585000, Pavir.3NG243300, Pavir.7NG157400,
Pavir.7KG188800, Pavir.8KG364100, Pavir.2NG428500, Pavir.9NG693300, Pavir.1NG159500, Pavir.2KG535800, Pavir.9NG651600, Pavir.4KG387600, Pavir.6NG055700, Pavir.3KG493000, Pavir.6KG243400, Pavir.7NG256800, Pavir.J398300, Pavir.3KG520000, Pavir.9KG150400, Pavir.2NG013400, Pavir.6NG272700, Pavir.7NG227900, Pavir.3KG388000, Pavir.3NG149800, Pavir.6KG135600, Pavir.8KG318800, Pavir.9NG007500, Pavir.J195000, Pavir.1KG190900,
Pavir.6NG348800, Pavir.6KG096000, Pavir.7NG253800, Pavir.1NG186600, Pavir.3KG367300, Pavir.1NG106800, Pavir.1KG229200, Pavir.3KG226500, Pavir.8KG160300, Pavir.6KG006400, Pavir.9NG202600, Pavir.5NG267200, Pavir.8NG095600, Pavir.4NG085100, Pavir.3KG171400, Pavir.8KG122900, Pavir.6KG296200, Pavir.7KG033500, Pavir.4KG089600, Pavir.1NG557400, Pavir.9KG352000
